# Multi-process regulation > circadian clock system > morning element regulation > activation factor (LWD)

Organism: Gossypium hirsutum
Source: MapMan bin assignment (PLAZA 5.0)

Genes assigned to this bin (4):
Gohir.A03G095400, Gohir.A10G126550, Gohir.D02G113700, Gohir.D10G140100

Identifier: 27.1.5.1
Parent bin: Multi-process regulation > circadian clock system > morning element regulation
